Protein modification > phosphorylation > CMGC protein kinase superfamily > CDK protein kinase families
Vanilla planifolia, MapMan bin assignment (PLAZA 5.0)

Identifier: 18.4.3.1
Parent bin: Protein modification > phosphorylation > CMGC protein kinase superfamily
Child terms with annotated genes: Protein modification > phosphorylation > CMGC protein kinase superfamily > CDK protein kinase families > protein kinase (CDKA) (2); Protein modification > phosphorylation > CMGC protein kinase superfamily > CDK protein kinase families > protein kinase (CDKB) (2); Protein modification > phosphorylation > CMGC protein kinase superfamily > CDK protein kinase families > protein kinase (CDKC) (1); Protein modification > phosphorylation > CMGC protein kinase superfamily > CDK protein kinase families > protein kinase (CDKD/CDK7) (2); Protein modification > phosphorylation > CMGC protein kinase superfamily > CDK protein kinase families > protein kinase (CDKE/CDK8) (3); Protein modification > phosphorylation > CMGC protein kinase superfamily > CDK protein kinase families > protein kinase (CDKF/CDK20) (1); Protein modification > phosphorylation > CMGC protein kinase superfamily > CDK protein kinase families > protein kinase (CDKG) (3); Protein modification > phosphorylation > CMGC protein kinase superfamily > CDK protein kinase families > protein kinase (CDK9) (6)

Protein modification > phosphorylation > CMGC protein kinase superfamily > CDK protein kinase families > protein kinase (CDKA) (2):
HPP92_001731, HPP92_025950

Protein modification > phosphorylation > CMGC protein kinase superfamily > CDK protein kinase families > protein kinase (CDKB) (2):
HPP92_015437 HPP92_017808

Protein modification > phosphorylation > CMGC protein kinase superfamily > CDK protein kinase families > protein kinase (CDKC) (1):
HPP92_018823

Protein modification > phosphorylation > CMGC protein kinase superfamily > CDK protein kinase families > protein kinase (CDKD/CDK7) (2):
- HPP92_015722
- HPP92_026638

Protein modification > phosphorylation > CMGC protein kinase superfamily > CDK protein kinase families > protein kinase (CDKE/CDK8) (3):
HPP92_014416 HPP92_014422 HPP92_021119

Protein modification > phosphorylation > CMGC protein kinase superfamily > CDK protein kinase families > protein kinase (CDKF/CDK20) (1):
- HPP92_005268

Protein modification > phosphorylation > CMGC protein kinase superfamily > CDK protein kinase families > protein kinase (CDKG) (3):
- HPP92_002717
- HPP92_008939
- HPP92_024279

Protein modification > phosphorylation > CMGC protein kinase superfamily > CDK protein kinase families > protein kinase (CDK9) (6):
HPP92_004541, HPP92_006929, HPP92_015900, HPP92_018400, HPP92_016114, HPP92_008731
